MapMan bin: Protein homeostasis > ubiquitin-proteasome system > ubiquitin-fold protein conjugation > ubiquitin conjugation (ubiquitylation) > ubiquitin-ligase E3 activities > RING-domain E3 ligase activities > E3 ubiquitin ligase (DA2)
Species: Panicum hallii
Database: MapMan bin assignment (PLAZA 5.0)
Identifier: 19.2.2.1.4.3.6
Parent bin: Protein homeostasis > ubiquitin-proteasome system > ubiquitin-fold protein conjugation > ubiquitin conjugation (ubiquitylation) > ubiquitin-ligase E3 activities > RING-domain E3 ligase activities

Genes assigned to this bin (3):
- Pahal.1G104000
- Pahal.4G321600
- Pahal.4G063200
